# Protein homeostasis > ubiquitin-proteasome system > 26S proteasome > 20S core particle > alpha-type components > component alpha type-4

Organism: Gossypium hirsutum
Source: MapMan bin assignment (PLAZA 5.0)

Genes assigned to this bin (6):
- Gohir.D03G008100
- Gohir.A02G172000
- Gohir.D11G181200
- Gohir.A11G174100
- Gohir.D02G226000
- Gohir.A03G204700

Identifier: 19.2.5.1.1.4
Parent bin: Protein homeostasis > ubiquitin-proteasome system > 26S proteasome > 20S core particle > alpha-type components
